Biosynthesis of siderophore group nonribosomal peptides - Aspergillus fumigatus
KEGG pathway afm01053
Organism: Aspergillus fumigatus (Eukaryotes > Fungi > Ascomycetes > Eurotiomycetes)
Derived from the reference map by orthology, which does not show that the pathway is active here.
Class: Metabolism > Metabolism of terpenoids and polyketides

Reactions:
- Isochorismate => Salicylate. Isochorismate <=> Salicylate + Pyruvate (R06602, EC 4.2.99.21). Catalysed by salicylate synthetase: AFUA_6G12110.

Compounds on the reference map, across all species:
2,3-Dihydroxybenzoate; Chorismate; Salicylate; Isochorismate; (2S,3S)-2,3-Dihydro-2,3-dihydroxybenzoate; Enterochelin; Vibriobactin; Pyochelin; Yersiniabactin; Mycobactin S; Corynebactin; Myxochelin A; Myxochelin B

Related pathways:
- Phenylalanine, tyrosine and tryptophan biosynthesis
